# Adipocytokine signaling pathway - Falco rusticolus (gyrfalcon)
KEGG pathway frs04920
Organism: Falco rusticolus (gyrfalcon) (Eukaryotes > Animals > Birds > Falconiformes)
Genes are placed on KEGG's reference pathway by orthology. The organism may not use every step.
Only part of this genome's gene assignments is listed here.
Class: Organismal Systems > Endocrine system

Interactions and regulation (reference wiring, genes placed by orthology):
  TNFRSF1A activates TRADD.
  TRADD activates TRAF2.
  TRAF2 indirectly activates MTOR, MAPK10/MAPK9/MAPK8 and CHUK/IKBKB.
  MTOR inhibits IRS1.
  CHUK/IKBKB phosphorylates NFKBIA.
  CHUK/IKBKB inhibits IRS1 by phosphorylation.
  MAPK10/MAPK9/MAPK8 inhibits IRS1 by phosphorylation.
  119144610 [TNFRSF1B] activates TRAF2.
  NFKB1 dissociates from NFKBIA.
  NFKB1 induces expression of SOCS3.
  SOCS3 inhibits IRS1, LEPR and JAK2.
  LEPR activates JAK2.
  LEPR indirectly activates PPARA and STK11.
  JAK2 activates STAT3 and PTPN11/119144991 [PTPN11] by phosphorylation.
  STAT3 induces expression of SOCS3, POMC and CPT1A/CPT1B.
  STAT3 represses expression of PPARGC1A, AGRP and NPY.
  CPT1A/CPT1B is linked to ACSL6 group (ACSL6, ACSL1, ACSL5, ACSL3, ACSL4) via Acyl-CoA.
  ACSL6 group is linked to Fatty acid (relation type not given).
  PPARA induces expression of CPT1A/CPT1B.
  PPARA is linked to Long-chain fatty acid (relation type not given).
  STK11 activates PRKAA1 group (PRKAA1, PRKAA2, PRKAB1, PRKAB2, PRKAG1, PRKAG2, PRKAG3) by phosphorylation.
  PRKAA1 group indirectly activates SLC2A1.
  PRKAA1 group indirectly inhibits PCK1 and G6PC2/G6PC3/G6PC1.
  PRKAA1 group inhibits ACACB by phosphorylation.
  ACACB is linked to CPT1A/CPT1B via Malonyl-CoA.
  PRKCQ activates CHUK/IKBKB and MAPK10/MAPK9/MAPK8.
  PRKCQ is linked to Diacylglycerol (relation type not given).
  AKT2/AKT3/AKT1 is linked to N-Acylsphingosine (relation type not given).
  CD36 is linked to Fatty acid (relation type not given).
  ADIPOQ activates ADIPOR2/ADIPOR1.
  ADIPOR2/ADIPOR1 indirectly activates PPARA.
  ADIPOR2/ADIPOR1 binds APPL1.
  Calcium cation activates CAMKK2.
  CAMKK2 activates PRKAA1 group by phosphorylation.
  RXRA/RXRG is linked to 9-cis-Retinoic acid (relation type not given).

Genes:
  G6PC2 (119153006): glucose-6-phosphatase [K01084; EC 3.1.3.9]
  G6PC3 (119158728): glucose-6-phosphatase [K01084; EC 3.1.3.9]
  G6PC1 (119158766): glucose-6-phosphatase [K01084; EC 3.1.3.9]
  PCK1 (119154888): phosphoenolpyruvate carboxykinase (GTP) [K01596; EC 4.1.1.32]
  ACSL6 (119152477): long-chain-fatty-acid---CoA ligase [K01897; EC 6.2.1.3]
  ACSL1 (119152958): long-chain-fatty-acid---CoA ligase [K01897; EC 6.2.1.3]
  ACSL5 (119153369): long-chain-fatty-acid---CoA ligase [K01897; EC 6.2.1.3]
  ACSL3 (119156567): long-chain-fatty-acid---CoA ligase [K01897; EC 6.2.1.3]
  ACSL4 (119157348): long-chain-fatty-acid---CoA ligase [K01897; EC 6.2.1.3]
  ACACB (119142550): acetyl-CoA carboxylase / biotin carboxylase 2 [K01946; EC 6.4.1.2, 6.3.4.14, 2.1.3.15]
  NFKB1 (119144619): nuclear factor NF-kappa-B p105 subunit [K02580]
  TNFRSF1A (119148851): tumor necrosis factor receptor superfamily member 1A [K03158]
  TRADD (119157957): tumor necrosis factor receptor type 1-associated DEATH domain protein [K03171]
  TRAF2 (119154168): TNF receptor-associated factor 2 [K03173; EC 2.3.2.27]
  MAPK10 (119151525): mitogen-activated protein kinase 8/9/10 (c-Jun N-terminal kinase) [K04440; EC 2.7.11.24]
  MAPK9 (119152104): mitogen-activated protein kinase 8/9/10 (c-Jun N-terminal kinase) [K04440; EC 2.7.11.24]
  MAPK8 (119153817): mitogen-activated protein kinase 8/9/10 (c-Jun N-terminal kinase) [K04440; EC 2.7.11.24]
  JAK2 (119141850): Janus kinase 2 [K04447; EC 2.7.10.2]
  AKT2 (119140495): RAC serine/threonine-protein kinase [K04456; EC 2.7.11.1]
  AKT3 (119150457): RAC serine/threonine-protein kinase [K04456; EC 2.7.11.1]
  AKT1 (119150633): RAC serine/threonine-protein kinase [K04456; EC 2.7.11.1]
  CHUK (119153884): inhibitor of nuclear factor kappa-B kinase subunit alpha [K04467; EC 2.7.11.10]
  STAT3 (119158841): signal transducer and activator of transcription 3 [K04692]
  SOCS3 (119158772): suppressor of cytokine signaling 3 [K04696]
  NFKBIA (119151613): NF-kappa-B inhibitor alpha [K04734]
  LEPR (119155268): leptin receptor [K05062]
  119144610: tumor necrosis factor receptor superfamily member 1B [K05141]
  POMC (119150056): proopiomelanocortin [K05228]
  AGRP (119158010): agouti related protein [K05231]
  NPY (119147048): neuropeptide Y [K05232]
  CD36 (119148912): CD36 antigen [K06259]
  PRKAA1 (119141210): 5'-AMP-activated protein kinase, catalytic alpha subunit [K07198; EC 2.7.11.31]
  PRKAA2 (119155522): 5'-AMP-activated protein kinase, catalytic alpha subunit [K07198; EC 2.7.11.31]
  PRKAB1 (119152511): 5'-AMP-activated protein kinase, regulatory beta subunit [K07199]
  PRKAB2 (119155590): 5'-AMP-activated protein kinase, regulatory beta subunit [K07199]
  PRKAG1 (119139926): 5'-AMP-activated protein kinase, regulatory gamma subunit [K07200]
  PRKAG2 (119147619): 5'-AMP-activated protein kinase, regulatory gamma subunit [K07200]
  PRKAG3 (119152527): 5'-AMP-activated protein kinase, regulatory gamma subunit [K07200]
  PPARGC1A (119149329): alpha peroxisome proliferator-activated receptor gamma coactivator 1-alpha [K07202]
  MTOR (119145564): serine/threonine-protein kinase mTOR [K07203; EC 2.7.11.1]
  IKBKB (119140315): inhibitor of nuclear factor kappa-B kinase subunit beta [K07209; EC 2.7.11.10]
  PTPN11 (119142534): tyrosine-protein phosphatase non-receptor type 11 [K07293; EC 3.1.3.48]
  119144991: tyrosine-protein phosphatase non-receptor type 11 [K07293; EC 3.1.3.48]
  PPARA (119148183): peroxisome proliferator-activated receptor alpha [K07294]
  ADIPOQ (119157073): adiponectin [K07296]
  ADIPOR2 (119149244): adiponectin receptor [K07297]
  ADIPOR1 (119158419): adiponectin receptor [K07297]
  STK11 (119146584): serine/threonine-protein kinase 11 [K07298; EC 2.7.11.1]
  SLC2A1 (119144692): MFS transporter, SP family, solute carrier family 2 (facilitated glucose transporter), member 1 [K07299]
  CAMKK2 (119142469): calcium/calmodulin-dependent protein kinase kinase 2 [K07359; EC 2.7.11.17]
  RXRA (119153229): retinoid X receptor alpha [K08524]
  RXRG (119155360): retinoid X receptor gamma [K08526]
  APPL1 (119146188): DCC-interacting protein 13 alpha [K08733]
  CPT1A (119154985): carnitine O-palmitoyltransferase 1, liver isoform [K08765; EC 2.3.1.21]
  IRS1 (119156769): insulin receptor substrate 1 [K16172]
  PRKCQ (119149106): novel protein kinase C theta type [K18052; EC 2.7.11.13]
  CPT1B (119149168): carnitine O-palmitoyltransferase 1, muscle isoform [K19523; EC 2.3.1.21]
